Pantothenate and CoA biosynthesis - Mustela putorius furo (domestic ferret)
KEGG pathway mpuf00770
Organism: Mustela putorius furo (domestic ferret) (Eukaryotes > Animals > Mammals > Carnivora)
Projected from a reference pathway through KEGG orthologs, so not all of it need apply to this organism.
Class: Metabolism > Metabolism of cofactors and vitamins

Coenzyme A biosynthesis, pantothenate => CoA (module M00120, complete in this genome)
1. Pantothenate => D-4'-Phosphopantothenate. ATP + Pantothenate <=> ADP + D-4'-Phosphopantothenate (R03018, EC 2.7.1.33). Catalysed by type II pantothenate kinase: PANK1 (101678751), PANK3 (101681736), PANK2 (101683243).
2. D-4'-Phosphopantothenate => (R)-4'-Phosphopantothenoyl-L-cysteine. ATP + D-4'-Phosphopantothenate + L-Cysteine <=> AMP + Diphosphate + (R)-4'-Phosphopantothenoyl-L-cysteine (R04230, EC 6.3.2.51). Catalysed by phosphopantothenate---cysteine ligase (ATP): PPCS (101685440).
3. (R)-4'-Phosphopantothenoyl-L-cysteine => Pantetheine 4'-phosphate. (R)-4'-Phosphopantothenoyl-L-cysteine <=> Pantetheine 4'-phosphate + CO2 (R03269, EC 4.1.1.36). Catalysed by phosphopantothenoylcysteine decarboxylase: PPCDC (101680386).
4. Pantetheine 4'-phosphate <=> Dephospho-CoA. ATP + Pantetheine 4'-phosphate <=> Diphosphate + Dephospho-CoA (R03035, EC 2.7.7.3). Catalysed by phosphopantetheine adenylyltransferase / dephospho-CoA kinase: COASY (101687112).
5. Dephospho-CoA => CoA. ATP + Dephospho-CoA <=> ADP + CoA (R00130, EC 2.7.1.24). Catalysed by phosphopantetheine adenylyltransferase / dephospho-CoA kinase: COASY.

Pyrimidine degradation, uracil => beta-alanine, thymine => 3-aminoisobutanoate (module M00046, complete in this genome)
1. Uracil <=> 5,6-Dihydrouracil. 5,6-Dihydrouracil + NADP+ <=> Uracil + NADPH + H+ (R00978, EC 1.3.1.2). Catalysed by dihydropyrimidine dehydrogenase (NADP+): DPYD (101693928).
2. 5,6-Dihydrouracil => 3-Ureidopropionate. 5,6-Dihydrouracil + H2O <=> 3-Ureidopropionate (R02269, EC 3.5.2.2). Catalysed by dihydropyrimidinase: DPYS (101674008).
3. 3-Ureidopropionate => beta-Alanine. 3-Ureidopropionate + H2O <=> beta-Alanine + CO2 + Ammonia (R00905, EC 3.5.1.6). Catalysed by beta-ureidopropionase: UPB1 (101679116).
4. New starting compound: Thymine => (R)-5,6-Dihydrothymine. (R)-5,6-Dihydrothymine + NADP+ <=> Thymine + NADPH + H+ (R01415, EC 1.3.1.2). Catalysed by dihydropyrimidine dehydrogenase (NADP+): DPYD.
5. (R)-5,6-Dihydrothymine => (R)-3-Ureidoisobutyrate. (R)-5,6-Dihydrothymine + H2O <=> (R)-3-Ureidoisobutyrate (R03055, EC 3.5.2.2). Catalysed by dihydropyrimidinase: DPYS.
6. (R)-3-Ureidoisobutyrate => (R)-3-Amino-2-methylpropanoate. (R)-3-Ureidoisobutyrate + H2O <=> (R)-3-Amino-2-methylpropanoate + CO2 + Ammonia (R04666, EC 3.5.1.6). Catalysed by beta-ureidopropionase: UPB1.

Further reactions
- L-Valine <=> 3-Methyl-2-oxobutanoic acid. L-Valine + 2-Oxoglutarate <=> 3-Methyl-2-oxobutanoic acid + L-Glutamate (R01214, EC 2.6.1.42). Catalysed by branched-chain amino acid aminotransferase: BCAT1 (101672124), BCAT2 (101690052).
- L-Aspartate => beta-Alanine. L-Aspartate <=> beta-Alanine + CO2 (R00489, EC 4.1.1.11). Catalysed by sulfinoalanine decarboxylase / aspartate 1-decarboxylase: GADL1 (101685191), CSAD (101686168).
- 3-Aminopropanal => beta-Alanine. 3-Aminopropanal + NAD+ + H2O <=> beta-Alanine + NADH + H+ (R00904, EC 1.2.1.3). Catalysed by aldehyde dehydrogenase (NAD+): ALDH2 (101671508), ALDH16A1 (101673343), ALDH3A2 (101678861), ALDH1B1 (101682658).
- Pantetheine 4'-phosphate <=> Dephospho-CoA. Dephospho-CoA + H2O <=> Pantetheine 4'-phosphate + AMP (R03036, EC 3.6.1.9). Catalysed by ectonucleotide pyrophosphatase/phosphodiesterase family member 1/3: ENPP3 (101692380), ENPP1 (101692852).
- CoA + Apo-[acyl-carrier protein] => Acyl-carrier protein + Adenosine 3',5'-bisphosphate. CoA + Apo-[acyl-carrier protein] <=> Adenosine 3',5'-bisphosphate + Acyl-carrier protein (R01625, EC 2.7.8.-). Catalysed by 4'-phosphopantetheinyl transferase: AASDHPPT (101679811).
- Pantetheine => Pantetheine 4'-phosphate. ATP + Pantetheine <=> ADP + Pantetheine 4'-phosphate (R02971, EC 2.7.1.33). Catalysed by type II pantothenate kinase: PANK1, PANK3, PANK2.
- Pantetheine => Pantothenate. Pantetheine + H2O <=> Pantothenate + Cysteamine (R02973, EC 3.5.1.92). Catalysed by pantetheine hydrolase: VNN1 (101672747).
- N-((R)-Pantothenoyl)-L-cysteine => (R)-4'-Phosphopantothenoyl-L-cysteine. ATP + N-((R)-Pantothenoyl)-L-cysteine <=> ADP + (R)-4'-Phosphopantothenoyl-L-cysteine (R04391, EC 2.7.1.33). Catalysed by type II pantothenate kinase: PANK1, PANK3, PANK2.

Modules complete in this genome
- Pyrimidine degradation, uracil => beta-alanine, thymine => 3-aminoisobutanoate (M00046)
- Coenzyme A biosynthesis, pantothenate => CoA (M00120)
